sucrose biosynthesis II

Organism: Amborella trichopoda
Source: AmborellaCyc enzyme list, placed on PMN pathways by enzyme name (computationally predicted pathway/genome database)

Identifier: PWY-7238
Synonyms: sucrose biosynthesis II (from starch degradation intermediates); sucrose biosynthesis II (plant cytosol)
Pathway class: Sucrose Biosynthesis
Linked pathways: maltose -> TRANS-RXN-239 -> starch degradation II; D-glucopyranose -> starch degradation II -> glucose [in] => glucose [out]
Expected taxonomic range: Viridiplantae
Evidence in the reference record: experimental
References: PMID 16661543, 17080591, 20696445, 14996213, 23393426, 16640603, 16980562

Summary (from the reference record of this pathway):
General Background Sucrose is an important disaccharide in plants and plays a major role in moving carbon through the plant via the phloem from "source" tissues such as photosynthesizing leaves to "sink" tissues such as roots [PMID 23393426]. In the light, triose phosphate, the product of photosynthetic carbon fixation, is transported from the chloroplast into the cytoplasm where it is transformed to hexose phosphate by enzymes of the gluconeogenesis pathway. These hexoses are then used in sucrose biosynthesis. However, as shown in this pathway, sucrose is also produced from the degradation of starch reserves using maltose and β-D-glucopyranose exported from the chloroplast [PMID 23393426]. About This Pathway During starch breakdown in the chloroplast, maltose and β-D-glucopyranose are liberated through a cascade of different enzymatic reactions. maltose can then be transported to the cytosol via MEX1 while β-D-glucopyranose can be transported by pGlcT. In the cytosol, the maltose is used by DPE2 to attach glucosyl units to the poorly defined class of compounds referred to as Soluble HeteroGlycans (SHG). This liberates one glucose directly, but PHS2 can also liberate the deposited glucose from SHG in the form of α-D-glucopyranose 1-phosphate [PMID 16980562, 23393426, 16640603]. This can then be used in a series of reactions shared with the other sucrose biosynthesis pathway. Namely, α-D-glucopyranose 1-phosphate can be converted to UDP-α-D-glucose and then sucrose via a sucrose 6F-phosphate intermediate. Meanwhile, the β-D-glucopyranose derived from starch degradation can be converted to β-D-glucose 6-phosphate vias the activity of cytosolic hexokinase. This product can also then be funneled toward the production of α-D-glucopyranose 1-phosphate via the activity of a phosphoglucomutase. There is another enzyme that can form sucrose - EC 2.4.1.13, sucrose synthase. However, the name of this latter enzyme is misleading, since it has been shown that under most physiological conditions it catalyzes a sucrose cleavage reaction, and is thus involved in sucrose degradation (see sucrose degradation II (sucrose synthase)).

Steps:
1. a plant soluble heteroglycan + maltose <=> a plant soluble heteroglycan + D-glucopyranose (EC 2.4.1.25; RXN-14354)
   no enzyme is linked to this step in the database
2. D-glucopyranose + ATP => D-glucopyranose 6-phosphate + ADP + H+ (EC 2.7.1.1, 2.7.1.2; GLUCOKIN-RXN)
   enzyme: hexokinase, encoded by V1.0_SCAFFOLD00056.128, V1.0_SCAFFOLD00053.120, V1.0_SCAFFOLD00199.2, V1.0_SCAFFOLD00199.3, V1.0_SCAFFOLD00019.73, V1.0_SCAFFOLD00254.6
3. D-glucopyranose 6-phosphate <=> α-D-glucopyranose 1-phosphate (EC 5.4.2.2; PHOSPHOGLUCMUT-RXN)
   enzyme: phosphoglucomutase, encoded by V1.0_SCAFFOLD00106.20, V1.0_SCAFFOLD00001.187, V1.0_SCAFFOLD00148.23, V1.0_SCAFFOLD00010.123
4. a plant soluble heteroglycan + phosphate => a plant soluble heteroglycan + α-D-glucopyranose 1-phosphate (EC 2.4.1.1; RXN-14353)
   no enzyme is linked to this step in the database
   follows step 1
5. α-D-glucopyranose 1-phosphate + UTP + H+ <=> UDP-α-D-glucose + diphosphate (EC 2.7.7.64, 2.7.7.9; GLUC1PURIDYLTRANS-RXN)
   no enzyme is linked to this step in the database
   follows step 3
6. α-D-glucose 6-phosphate <=> β-D-fructofuranose 6-phosphate (EC 5.3.1.9; PGLUCISOM-RXN)
   enzyme: glucose-6-phosphate isomerase, encoded by V1.0_SCAFFOLD00111.63, V1.0_SCAFFOLD00135.20
   follows step 2
7. UDP-α-D-glucose + β-D-fructofuranose 6-phosphate => sucrose 6F-phosphate + UDP + H+ (EC 2.4.1.14; SUCROSE-PHOSPHATE-SYNTHASE-RXN)
   enzyme: sucrose phosphate synthase, encoded by V1.0_SCAFFOLD00099.85, V1.0_SCAFFOLD00033.176
   follows step 5
8. sucrose 6F-phosphate + H2O => sucrose + phosphate (EC 3.1.3.24; SUCROSE-PHOSPHATASE-RXN)
   enzyme: sucrose phosphate phosphatase, encoded by V1.0_SCAFFOLD00004.165

Genes (15): V1.0_SCAFFOLD00056.128, V1.0_SCAFFOLD00053.120, V1.0_SCAFFOLD00199.2, V1.0_SCAFFOLD00199.3, V1.0_SCAFFOLD00019.73, V1.0_SCAFFOLD00254.6, V1.0_SCAFFOLD00106.20, V1.0_SCAFFOLD00001.187, V1.0_SCAFFOLD00148.23, V1.0_SCAFFOLD00010.123, V1.0_SCAFFOLD00111.63, V1.0_SCAFFOLD00135.20, V1.0_SCAFFOLD00099.85, V1.0_SCAFFOLD00033.176, V1.0_SCAFFOLD00004.165
